Endocytosis - Bison bison bison (American bison)
KEGG pathway bbis04144
Organism: Bison bison bison (American bison) (Eukaryotes > Animals > Mammals > Artiodactyla)
Derived from the reference map by orthology, which does not show that the pathway is active here.
Class: Cellular Processes > Transport and catabolism

Endocytosis is a mechanism for cells to remove ligands, nutrients, and plasma membrane (PM) proteins, and lipids from the cell surface, bringing them into the cell interior. Transmembrane proteins entering through clathrin-dependent endocytosis (CDE) have sequences in their cytoplasmic domains that bind to the APs (adaptor-related protein complexes) and enable their rapid removal from the PM. In addition to APs and clathrin, there are numerous accessory proteins including dynamin. Depending on the various proteins that enter the endosome membrane, these cargoes are sorted to distinct destinations. Some cargoes, such as nutrient receptors, are recycled back to the PM. Ubiquitylated membrane proteins, such as activated growth-factor receptors, are sorted into intraluminal vesicles and eventually end up in the lysosome lumen via multivesicular endosomes (MVEs). There are distinct mechanisms of clathrin-independent endocytosis (CIE) depending upon the cargo and the cell type.

Interactions and regulation (reference wiring, genes placed by orthology)
- TGFBR1/TGFBR2 phosphorylates SMAD2/SMAD3.
- The complex of SH3GL1 group (SH3GL1, SH3GL3, SH3GL2, SH3GLB1, SH3GLB2) + CBL/CBLB/CBLC binds EGFR group (EGFR, PDGFRA, FGFR2, FGFR3, FGFR4, IGF1R).
- EPS15L1/EPS15 binds EGFR group.
- The complex of CLTA/CLTB/CLTC + AP2A1 group (AP2A1, AP2A2, AP2B1, AP2M1, AP2S1) binds EHD2.
- CBL group (CBL, CBLB, CBLC, NEDD4, NEDD4L, MDM2, TRAF6, RNF41, ITCH, SMURF1, SMURF2, WWP1) ubiquitinates EGFR group.
- DAB2 binds LDLR.
- The complex of GRK1 group (GRK1, GRK7, GRK3, GRK2, GRK6, GRK4, GRK5) + ARRB1 phosphorylates CCR5 group (CCR5, CXCR2, CXCR4, 105003757 [CXCR1]).
- RHOA binds IL2RA/IL2RB.
- SRC phosphorylates CAV1/CAV2/CAV3.
- VPS45 binds RBSN.
- RBSN binds RAB4A and EHD1.
- RAB4A binds RUFY1/RUFY2.
- EHD1 binds RAB11FIP5/RAB11FIP1/RAB11FIP2.
- RAB11FIP5/RAB11FIP1/RAB11FIP2 binds RAB11A/RAB11B.
- CHMP5 binds VPS4A/VPS4B.
- VPS4A/VPS4B binds VTA1.
- CHMP7 binds CHMP4A/CHMP4B/CHMP4C.
- CHMP4A/CHMP4B/CHMP4C binds PDCD6IP.
- CHMP1A/CHMP1B binds the complex of VPS4A/VPS4B + VTA1 and CHMP2A/CHMP2B.
- HGS binds STAM2/STAM.
- MVB12B/MVB12A binds PDCD6IP.

Genes
- PIP5K1C (104979665): phosphatidylinositol 4-phosphate 5-kinase type-1 gamma isoform X1 [K00889; EC 2.7.1.68]
- PIP5K1A (105001312): phosphatidylinositol 4-phosphate 5-kinase type-1 alpha isoform X1 [K00889; EC 2.7.1.68]
- PIP5K1B (105003476): phosphatidylinositol 4-phosphate 5-kinase type-1 beta isoform X1 [K00889; EC 2.7.1.68]
- GRK1 (104982198): rhodopsin kinase [K00909; EC 2.7.11.14]
- GRK7 (105001778): G protein-coupled receptor kinase 7 [K00909; EC 2.7.11.14]
- GRK3 (104980103): beta-adrenergic receptor kinase 2 isoform X1 [K00910; EC 2.7.11.15]
- GRK2 (104987070): beta-adrenergic receptor kinase 1 [K00910; EC 2.7.11.15]
- PLD1 (104985201): phospholipase D1 isoform X1 [K01115; EC 3.1.4.4]
- PLD2 (104993960): phospholipase D2 [K01115; EC 3.1.4.4]
- DNM3 (104997389): dynamin-3 isoform X1 [K01528; EC 3.6.5.5]
- DNM1 (105000899): LOW QUALITY PROTEIN: dynamin-1 [K01528; EC 3.6.5.5]
- HRAS (105003692): GTPase HRas [K02833]
- TRAF6 (104982477): TNF receptor-associated factor 6 [K03175; EC 2.3.2.27]
- HSPA8 (104981421): heat shock cognate 71 kDa protein [K03283]
- HSPA1L (104983797): heat shock 70 kDa protein 1-like [K03283]
- HSPA6 (104999187): heat shock 70 kDa protein 6 [K03283]
- 105003757: C-X-C chemokine receptor type 2 [K04175]
- CCR5 (105004704): C-C chemokine receptor type 5 [K04180]
- CXCR4 (104998489): C-X-C chemokine receptor type 4 [K04189]
- PARD3 (105002984): partitioning defective 3 homolog isoform X1 [K04237]
- EGFR (104990172): epidermal growth factor receptor [K04361; EC 2.7.10.1]
- PDGFRA (105002851): platelet-derived growth factor receptor alpha [K04363; EC 2.7.10.1]
- TGFBR2 (104985407): TGF-beta receptor type-2 [K04388; EC 2.7.11.30]
- CDC42 (104981087): cell division control protein 42 homolog [K04393]
- ARRB1 (104994107): beta-arrestin-1 isoform X1 [K04439]
- SMAD2 (104989326): mothers against decapentaplegic homolog 2 [K04500]
- RHOA (104997209): transforming protein RhoA [K04513]
- CLTA (104992988): clathrin light chain A isoform X1 [K04644]
- CLTB (104993415): clathrin light chain B [K04645]
- CLTC (105004079): clathrin heavy chain 1 isoform X1 [K04646]
- TGFBR1 (104993728): TGF-beta receptor type-1 [K04674; EC 2.7.11.30]
- SMURF1 (104992786): E3 ubiquitin-protein ligase SMURF1 [K04678; EC 2.3.2.26]
- SMURF2 (105000483): E3 ubiquitin-protein ligase SMURF2 [K04678; EC 2.3.2.26]
- ZFYVE9 (104993785): MAD, mothers against decapentaplegic interacting protein [K04679]
- ZFYVE16 (105005384): MAD, mothers against decapentaplegic interacting protein [K04679]
- STAM2 (104988625): signal transducing adaptor molecule [K04705]
- STAM (105003047): signal transducing adaptor molecule [K04705]
- CBL (104981392): E3 ubiquitin-protein ligase CBL isoform X1 [K04707; EC 2.3.2.27]
- CXCR2 (105003756): C-X-C chemokine receptor type 2 [K05050]
- IL2RA (104986784): interleukin-2 receptor subunit alpha isoform X1 [K05068]
- IL2RB (105003412): interleukin-2 receptor subunit beta [K05069]
- IGF1R (104992840): LOW QUALITY PROTEIN: insulin-like growth factor 1 receptor [K05087; EC 2.7.10.1]
- FGFR2 (105002554): fibroblast growth factor receptor 2 isoform X1 [K05093; EC 2.7.10.1]
- FGFR3 (104983412): LOW QUALITY PROTEIN: fibroblast growth factor receptor 3 [K05094; EC 2.7.10.1]
- FGFR4 (104993343): fibroblast growth factor receptor 4 [K05095; EC 2.7.10.1]
- ITCH (104999328): E3 ubiquitin-protein ligase Itchy homolog [K05632; EC 2.3.2.26]
- WWP1 (104993110): NEDD4-like E3 ubiquitin-protein ligase WWP1 isoform X1 [K05633; EC 2.3.2.26]
- SRC (104980465): proto-oncogene tyrosine-protein kinase Src [K05704; EC 2.7.10.2]
- GIT1 (105004148): G protein-coupled receptor kinase interactor 1 [K05737]
- ARPC5L (104991541): actin related protein 2/3 complex, subunit 5 [K05754]
- ARPC5 (104998081): actin related protein 2/3 complex, subunit 5 [K05754]
- ARPC4 (104990134): actin related protein 2/3 complex, subunit 4 [K05755]
- 104980030: actin related protein 2/3 complex, subunit 3 [K05756]
- ARPC3 (104989628): actin related protein 2/3 complex, subunit 3 [K05756]
- ARPC1B (104992752): actin related protein 2/3 complex, subunit 1A/1B [K05757]
- ARPC1A (104992753): actin related protein 2/3 complex, subunit 1A/1B [K05757]
- 104999576: actin related protein 2/3 complex, subunit 1A/1B [K05757]
- ARPC2 (105003758): actin related protein 2/3 complex, subunit 2 [K05758]
- PRKCI (104985188): protein kinase C iota type [K06069; EC 2.7.11.13]
- PARD6B (104985084): partitioning defective protein 6 [K06093]
- PARD6A (104996690): partitioning defective protein 6 [K06093]
- 104998870: partitioning defective protein 6 [K06093]
- PARD6G (104999551): partitioning defective protein 6 [K06093]
- CAV1 (104981940): caveolin-1 isoform X1 [K06278]
- TFRC (104984539): transferrin receptor protein 1 isoform X1 [K06503]
- IGF2R (104989286): LOW QUALITY PROTEIN: cation-independent mannose-6-phosphate receptor [K06564]
- MDM2 (104989769): E3 ubiquitin-protein ligase Mdm2 isoform X1 [K06643; EC 2.3.2.27]
- 104983766: LOW QUALITY PROTEIN: HLA class I histocompatibility antigen, B-37 alpha chain-like [K06751]
- 104983816: BOLA class I histocompatibility antigen, alpha chain BL3-7-like [K06751]
- 104985847: BOLA class I histocompatibility antigen, alpha chain BL3-7-like [K06751]
- 104993295: H-2 class I histocompatibility antigen, Q10 alpha chain-like isoform X1 [K06751]
- 104994538: BOLA class I histocompatibility antigen, alpha chain BL3-7-like isoform X1 [K06751]
- 104994546: BOLA class I histocompatibility antigen, alpha chain BL3-7-like isoform X1 [K06751]
- 104994573: BOLA class I histocompatibility antigen, alpha chain BL3-7-like [K06751]
- RAB35 (104980196): ras-related protein Rab-35 [K07876]
- RAB4A (104984290): Ras-related protein Rab-4A [K07879]
- RAB5A (105000723): ras-related protein Rab-5A [K07887]
- RAB5B (104988054): ras-related protein Rab-5B [K07888]
- RAB5C (104990444): ras-related protein Rab-5C isoform X1 [K07889]
- RAB22A (104989967): Ras-related protein Rab-22 [K07891]
- RAB31 (105002459): Ras-related protein Rab-22 [K07891]
- RAB7A (105001629): ras-related protein Rab-7a [K07897; EC 3.6.5.2]
- RAB8A (104992643): ras-related protein Rab-8A [K07901]
- RAB10 (104989050): ras-related protein Rab-10 [K07903]
- RAB11A (104984684): ras-related protein Rab-11A [K07904]
- RAB11B (104979751): ras-related protein Rab-11B [K07905]
- 104982952: ADP-ribosylation factor 2 [K07937]
- ARF1 (104993833): ADP-ribosylation factor 1 [K07937]
- ARF3 (105001466): ADP-ribosylation factor 3 [K07938]
- ARF4 (104997091): ADP-ribosylation factor 4 [K07939]
- ARF5 (104982357): ADP-ribosylation factor 5 [K07940]
- ARF6 (104990245): ADP-ribosylation factor 6 [K07941]
- GRK6 (104993333): G protein-coupled receptor kinase 6 isoform X1 [K08291; EC 2.7.11.16]
- GRK4 (104994417): G protein-coupled receptor kinase 4 isoform X1 [K08291; EC 2.7.11.16]
- GRK5 (105002565): G protein-coupled receptor kinase 5 [K08291; EC 2.7.11.16]
- DNAJC6 (104996146): putative tyrosine-protein phosphatase auxilin isoform X1 [K09526]
- PML (104991003): protein PML isoform X1 [K10054; EC 2.3.2.-]
- CAPZA1 (104981620): F-actin-capping protein subunit alpha-1 isoform X1 [K10364]
- CAPZA2 (104981959): F-actin-capping protein subunit alpha-2 [K10364]
- CAPZA3 (105000193): F-actin-capping protein subunit alpha-3 [K10364]
- CAPZB (104981054): F-actin-capping protein subunit beta [K10365]
- KIF5A (104988125): kinesin heavy chain isoform 5A [K10396; EC 5.6.1.3]
- KIF5C (104988606): kinesin heavy chain isoform 5C isoform X1 [K10396; EC 5.6.1.3]
- KIF5B (105003056): kinesin-1 heavy chain isoform X1 [K10396; EC 5.6.1.3]
- NEDD4 (104986282): E3 ubiquitin-protein ligase NEDD4 isoform X1 [K10591; EC 2.3.2.26]
- SH3GL1 (104979687): endophilin-A [K11247]
- SH3GL3 (104981684): endophilin-A [K11247]
- SH3GL2 (105000945): endophilin-A [K11247]
- SH3GLB1 (105003286): endophilin-B1 isoform X1 [K11248]
- AP2A1 (104995733): AP-2 complex subunit alpha-1 [K11824]
- AP2A2 (105005559): AP-2 complex subunit alpha-2 [K11824]
- AP2B1 (105004013): AP-2 complex subunit beta-1 [K11825]
- AP2M1 (105000020): AP-2 complex subunit mu-1 [K11826]
- AP2S1 (104997730): AP-2 complex subunit sigma-1 [K11827]
- USP8 (104988243): ubiquitin carboxyl-terminal hydrolase 8 [K11839; EC 3.4.19.12]
- STAMBP (104980902): STAM-binding protein isoform X1 [K11866; EC 3.4.19.12]
- RNF41 (104988067): E3 ubiquitin-protein ligase NRDP1 [K11981; EC 2.3.2.27]
- HGS (105000433): hepatocyte growth factor-regulated tyrosine kinase substrate isoform X1 [K12182]
- TSG101 (105002031): tumor susceptibility gene 101 protein [K12183]
- VPS28 (104986886): vacuolar protein sorting-associated protein 28 homolog [K12184]
- VPS37C (104988339): vacuolar protein sorting-associated protein 37C isoform X1 [K12185]
- VPS37B (104989672): vacuolar protein sorting-associated protein 37B [K12185]
- VPS37D (104998951): LOW QUALITY PROTEIN: vacuolar protein sorting-associated protein 37D [K12185]
- VPS37A (105001924): vacuolar protein sorting-associated protein 37A [K12185]
- MVB12B (104991551): ESCRT-I complex subunit MVB12 [K12186]
- MVB12A (104992709): ESCRT-I complex subunit MVB12 [K12186]
- SNF8 (104990593): vacuolar-sorting protein SNF8 [K12188]
- VPS25 (104990426): vacuolar protein-sorting-associated protein 25 [K12189]
- VPS36 (104985467): vacuolar protein-sorting-associated protein 36 [K12190]
- CHMP2A (105001380): charged multivesicular body protein 2a [K12191]
- CHMP2B (104999298): charged multivesicular body protein 2b isoform X1 [K12192]
- 104985443: LOW QUALITY PROTEIN: charged multivesicular body protein 3-like [K12193]
- CHMP3 (105004582): charged multivesicular body protein 3 [K12193]
- CHMP4A (104982036): charged multivesicular body protein 4a [K12194]
- CHMP4B (104999322): charged multivesicular body protein 4b [K12194]
- CHMP6 (105000577): charged multivesicular body protein 6 [K12195]
- VPS4A (104996654): vacuolar protein sorting-associated protein 4A isoform X1 [K12196]
- VPS4B (104999229): vacuolar protein sorting-associated protein 4B [K12196]
- CHMP1A (104991490): charged multivesicular body protein 1a [K12197]
- CHMP1B (105002453): charged multivesicular body protein 1b [K12197]
- CHMP5 (104988707): charged multivesicular body protein 5 [K12198]
- VTA1 (104997022): vacuolar protein sorting-associated protein VTA1 [K12199]
- PDCD6IP (104985419): programmed cell death 6-interacting protein [K12200]
- EHD2 (104997743): EH domain-containing protein 2 [K12469]
- EPS15L1 (104992649): epidermal growth factor receptor substrate 15 [K12472]
- EPS15 (104995703): epidermal growth factor receptor substrate 15 [K12472]
- LDLR (104979804): low-density lipoprotein receptor [K12473]
- DAB2 (104998532): disabled homolog 2 [K12475]
- EHD4 (104994439): EH domain-containing protein 4 [K12477]
- EEA1 (104988402): early endosome antigen 1 isoform X1 [K12478]
- VPS45 (104987681): vacuolar protein sorting-associated protein 45 [K12479]
- RABEP1 (104994048): Rab GTPase-binding effector protein 1 [K12480]
- RBSN (105004750): rabenosyn-5 [K12481]
- RUFY1 (104981537): RUN and FYVE domain-containing protein 1/2 [K12482]
- RUFY2 (104997441): RUN and FYVE domain-containing protein 1/2 [K12482]
- EHD1 (104987200): LOW QUALITY PROTEIN: EH domain-containing protein 1 [K12483]
- RAB11FIP5 (104980996): Rab11 family-interacting protein 1/2/5 [K12484]
- RAB11FIP1 (104987783): Rab11 family-interacting protein 1/2/5 [K12484]
- RAB11FIP2 (105002576): Rab11 family-interacting protein 1/2/5 [K12484]
- RAB11FIP3 (104989345): Rab11 family-interacting protein 3/4 [K12485]
- RAB11FIP4 (105004164): Rab11 family-interacting protein 3/4 [K12485]
- SMAP1 (104994840): stromal membrane-associated protein [K12486]
- SMAP2 (105004918): stromal membrane-associated protein [K12486]
- GIT2 (104980072): G protein-coupled receptor kinase interactor 2 [K12487]
- ASAP3 (104981105): Arf-GAP with SH3 domain, ANK repeat and PH domain-containing protein [K12488]
- ASAP1 (104991734): Arf-GAP with SH3 domain, ANK repeat and PH domain-containing protein [K12488]
- ASAP2 (104997344): Arf-GAP with SH3 domain, ANK repeat and PH domain-containing protein [K12488]
- ACAP2 (104984600): arf-GAP with coiled-coil, ANK repeat and PH domain-containing protein 2 [K12489]
- ACAP1 (104994038): arf-GAP with coiled-coil, ANK repeat and PH domain-containing protein 1 [K12489]
- ACAP3 (104996098): arf-GAP with coiled-coil, ANK repeat and PH domain-containing protein 3 [K12489]
- ARAP3 (104996240): Arf-GAP with Rho-GAP domain, ANK repeat and PH domain-containing protein 3 [K12490]
- AGAP3 (105001102): Arf-GAP with GTPase, ANK repeat and PH domain-containing protein 1/3/4/5/6/9/11 [K12491]
- AGAP1 (105004447): Arf-GAP with GTPase, ANK repeat and PH domain-containing protein 1/3/4/5/6/9/11 [K12491]
- ARFGAP1 (104986124): ADP-ribosylation factor GTPase-activating protein 1 [K12492]
- ARFGAP2 (104990390): ADP-ribosylation factor GTPase-activating protein 2/3 [K12493]
- ARFGAP3 (104991274): ADP-ribosylation factor GTPase-activating protein 2/3 [K12493]
- PSD4 (104984405): PH and SEC7 domain-containing protein [K12494]
- PSD3 (104993238): PH and SEC7 domain-containing protein [K12494]
- PSD2 (104996195): PH and SEC7 domain-containing protein [K12494]
- PSD (105002790): PH and SEC7 domain-containing protein [K12494]
- IQSEC3 (104992350): IQ motif and SEC7 domain-containing protein [K12495]
- IQSEC1 (105004801): IQ motif and SEC7 domain-containing protein [K12495]
- AMPH (104980429): amphiphysin [K12562]
- BIN1 (105005084): amphiphysin [K12562]
- CAV2 (104981939): caveolin-2 isoform X1 [K12958]
- CAV3 (104979860): caveolin-3 [K12959]
- NEDD4L (104999245): E3 ubiquitin-protein ligase NEDD4-like isoform X1 [K13305; EC 2.3.2.26]
- FOLR3 (104995565): LOW QUALITY PROTEIN: folate receptor gamma [K13649]
- FOLR1 (104995567): folate receptor alpha [K13649]
- FOLR2 (104995568): folate receptor beta isoform X1 [K13649]
- PIP5KL1 (105000837): phosphatidylinositol 4-phosphate 5-kinase-like protein 1 [K13712; EC 2.7.1.68]
- CHMP7 (104994581): charged multivesicular body protein 7 [K15053]
- 104979740: actin-related protein 2 [K17260]
- ACTR2 (105005368): actin-related protein 2 [K17260]
- AGAP2 (104988162): arf-GAP with GTPase, ANK repeat and PH domain-containing protein 2 [K17848]
- SNX1 (104988769): sorting nexin-1 isoform X1 [K17917]
- SNX2 (104993163): sorting nexin-2 [K17917]
- SNX3 (105000672): sorting nexin-3 [K17918]
- SNX4 (104984526): sorting nexin-4 isoform X1 [K17919]
- SNX6 (104985269): sorting nexin-6 [K17920]
- SNX32 (104987081): LOW QUALITY PROTEIN: sorting nexin-32 [K17920]
- SNX5 (105004842): sorting nexin-5 [K17920]
- ARAP1 (104995573): Arf-GAP with Rho-GAP domain, ANK repeat and PH domain-containing protein 1 [K18439]
- ARAP2 (104997580): Arf-GAP with Rho-GAP domain, ANK repeat and PH domain-containing protein 2 [K18440]
- CYTH3 (104992792): cytohesin [K18441]
- CYTH2 (104995611): cytohesin [K18441]
- CYTH1 (105000400): cytohesin [K18441]
- CYTH4 (105003448): cytohesin [K18441]
- ARFGEF2 (104985061): brefeldin A-inhibited guanine nucleotide-exchange protein [K18442]
- ARFGEF1 (104994797): brefeldin A-inhibited guanine nucleotide-exchange protein [K18442]
- GBF1 (105002678): Golgi-specific brefeldin A-resistance guanine nucleotide exchange factor 1 [K18443]
- WASHC2A (104999022): WASH complex subunit 2 [K18462]
- WASHC3 (104998324): WASH complex subunit 3 [K18463]
- WASHC5 (104987820): WASH complex subunit 5 [K18464]
- WASHC4 (104998299): WASH complex subunit 4 [K18465]
- VPS26B (104991333): vacuolar protein sorting-associated protein 26A/B [K18466]
- VPS26A (104997456): vacuolar protein sorting-associated protein 26A/B [K18466]
- VPS29 (104989633): vacuolar protein sorting-associated protein 29 [K18467]
- VPS35 (104991446): vacuolar protein sorting-associated protein 35 [K18468]
- 104998468: actin-related protein 3 [K18584]
- ACTR3B (105001093): actin-related protein 3B isoform X1 [K18584]
- PRKCZ (104995923): protein kinase C zeta type isoform X1 [K18952; EC 2.7.11.13]
- SPART (104985445): spartin [K19366]
- SPG21 (104984700): maspardin [K19367]
- ZFYVE27 (104983570): protrudin [K19368]
- WIPF3 (104980679): WAS/WASL-interacting protein [K19475]
- WIPF2 (104990512): WAS/WASL-interacting protein [K19475]
- WIPF1 (105002964): WAS/WASL-interacting protein [K19475]
- IST1 (104996637): vacuolar protein sorting-associated protein IST1 [K19476]
- SH3GLB2 (105000891): endophilin-B2 [K21269]
- CBLB (104987544): E3 ubiquitin-protein ligase CBL-B [K22517; EC 2.3.2.27]
- CBLC (104997767): E3 ubiquitin-protein ligase CBL-C [K22518; EC 2.3.2.27]
- DNM2 (104979955): dynamin-2 [K23484; EC 3.6.5.5]
- SMAD3 (104984671): mothers against decapentaplegic homolog 3 isoform X1 [K23605]
- WASL (104982369): neural Wiskott-Aldrich syndrome protein [K23612]
- CHMP4C (104993091): charged multivesicular body protein 4c [K24782]
